Organism: Homo sapiens

Predicted complexes listed under this subunit:
RNF25, [this subunit] [hu.MAP2]

Subunit: UBE2D4